Isoleucine, leucine, valine biosynthesis in Luteolibacter luteus G-1-1-1

Genome GCF_012913485.1 (Verrucomicrobiota); 10 of 11 orthologous groups present.

- IlvA, Threonine deaminase (COG1171; EC 4.3.1.19): HHL09_RS24050 (WP_205760928.1, 534 aa)
- IlvB, Acetolactate synthase large subunit (COG0028; EC 2.2.1.6): HHL09_RS02510 (WP_169452918.1, 575 aa)
- IlvH, Acetolactate synthase small subunit (COG0440; EC 2.2.1.6): HHL09_RS02520 (WP_169452920.1, 181 aa)
- IlvC, Ketol-acid reductoisomerase (COG0059; EC 1.1.1.86): HHL09_RS15545 (WP_169455542.1, 349 aa)
- IlvD, Dihydroxyacid dehydratase (COG0129; EC 4.2.1.9): HHL09_RS11705 (WP_169454820.1, 560 aa), HHL09_RS19775 (WP_169456355.1, 567 aa)
- LeuA, Isopropylmalate synthase (COG0119; EC 2.3.3.13): HHL09_RS12435 (WP_169454956.1, 561 aa), HHL09_RS17155 (WP_169455839.1, 525 aa)
- LeuC, 3-isopropylmalate dehydratase large subunit (COG0065; EC 4.2.1.33): HHL09_RS14960 (WP_169455430.1, 474 aa)
- LeuD, 3-isopropylmalate dehydratase small subunit (COG0066; EC 4.2.1.33): HHL09_RS14955 (WP_169455429.1, 200 aa)
- IlvE, Branched-chain amino acid aminotransferase (COG0115; EC 2.6.1.42): HHL09_RS03480 (WP_169453098.1, 271 aa), HHL09_RS18595 (WP_169456131.1, 289 aa)
- AspB, Alanine aminotransferase (COG0436; EC 2.6.1.2): HHL09_RS09495 (WP_169454319.1, 388 aa), HHL09_RS10980 (WP_169454687.1, 410 aa), HHL09_RS14390 (WP_169455324.1, 384 aa), HHL09_RS22235 (WP_169456874.1, 389 aa)
Not found in this genome: TyrB (COG1448)
